Organism: Setaria viridis
Source: MapMan bin assignment (PLAZA 5.0)

Genes assigned to this bin (1):
- LOC117858053 (regulator of telomere elongation helicase 1 homolog)

MapMan bin: Cell cycle organisation > cell cycle control > regulation > regulatory helicase (RTEL)
Identifier: 13.1.2.6
Parent bin: Cell cycle organisation > cell cycle control > regulation
